Cobalamin transport and metabolism - Oricola thermophila
KEGG pathway orm04980
Organism: Oricola thermophila (Prokaryotes > Bacteria > Alphaproteobacteria > Oricola)
The steps and any description are KEGG's general ones. This genome's genes are matched to them by orthology.
Class: Organismal Systems > Digestive system

Interactions and regulation (reference wiring, genes placed by orthology)
- Key: -> activation, -| inhibition, => induced expression, =| repressed expression, --- binding, -+- dissociation, ..> indirect effect, -/- lost interaction, ... state change.
- HTY61_18435 [MMAB] -> Cob(II)alamin (binding/association)
- Cobamide coenzyme -> scpA

Genes
- HTY61_18435: cob(I)yrinic acid a,c-diamide adenosyltransferase [K00798; EC 2.5.1.17]
- scpA (HTY61_03000): methylmalonyl-CoA mutase [K01847; EC 5.4.99.2]
- HTY61_02120: methyltetrahydrofolate cobalamin methyltransferase [K00548; EC 2.1.1.13]
- bmt (HTY61_02315): betaine--homocysteine S-methyltransferase [K00548; EC 2.1.1.13]
